# Sntb1
Organism: Mus musculus (translated from human by orthology)
Evidence: text mining, prediction, high-throughput screens or automatic expansion of pathway diagrams; not curated as such by hand
Identifier: Q99L88
Protein name: Beta-1-syntrophin

Text-mined or predicted regulation:
1. Transcription factors without a cited paper, each regulates transcription of Sntb1: Arid2, Atf4, Bhlhe22, Bmal1, Etv4, Hhex, Hnf4g, Meis1, Mybl2, Myod1, Nfic, Nr1h2, Nr2f6, Onecut1, Prox1, Rxra, Six2, Sox13, Sox9, Tfap4 [ReMap, DoRothEA confidence D]; Cebpa, Hnf4a [PAZAR, ReMap, DoRothEA confidence B]; Ctcf, Egr1, Esr1, Ets1, Gata2, Gata3, Mitf, Prdm14, Runx1, Sox2, Spi1, Stat1, Tal1, Tfap2c, Vdr [PAZAR, DoRothEA confidence D]; Ep300, Foxa2 [ENCODE-proximal]; Foxa1 [ENCODE-proximal, PAZAR, DoRothEA confidence D]